# Peroxisome - Persicobacter psychrovividus
KEGG pathway ppsv04146
Organism: Persicobacter psychrovividus (Prokaryotes > Bacteria > Bacteroidota > Persicobacter)
Projected from a reference pathway through KEGG orthologs, so not all of it need apply to this organism.
Class: Cellular Processes > Transport and catabolism

Genes
PEPS_02200: AMP-dependent synthetase [K01897; EC 6.2.1.3]
fadD_1 (PEPS_07040): long-chain-fatty-acid--CoA ligase [K01897; EC 6.2.1.3]
PEPS_07960: AMP-binding protein [K01897; EC 6.2.1.3]
fadD_2 (PEPS_12730): long-chain-fatty-acid--CoA ligase [K01897; EC 6.2.1.3]
PEPS_13090: long-chain-fatty-acid--CoA ligase [K01897; EC 6.2.1.3]
fadD_3 (PEPS_13430): long-chain-fatty-acid--CoA ligase [K01897; EC 6.2.1.3]
PEPS_21270: long-chain-fatty-acid--CoA ligase [K01897; EC 6.2.1.3]
PEPS_32580: long-chain-fatty-acid--CoA ligase [K01897; EC 6.2.1.3]
icd (PEPS_01020): isocitrate dehydrogenase [NADP] [K00031; EC 1.1.1.42]
leuB_1 (PEPS_02410): isocitrate dehydrogenase [K00031; EC 1.1.1.42]
mvaB (PEPS_07950): hydroxymethylglutaryl-CoA lyase [K01640; EC 4.1.3.4]
PEPS_03090: superoxide dismutase [K04564; EC 1.15.1.1]
sodA (PEPS_03230): superoxide dismutase [K04564; EC 1.15.1.1]
